# Ribosome biogenesis in eukaryotes - Tuber melanosporum
KEGG pathway tml03008
Organism: Tuber melanosporum (Eukaryotes > Fungi > Ascomycetes > Pezizomycetes)
Projected from a reference pathway through KEGG orthologs, so not all of it need apply to this organism.
Class: Genetic Information Processing > Translation

Genes:
GSTUM_00001258001: hypothetical protein [K03115]
GSTUM_00011446001: hypothetical protein [K03115]
GSTUM_00008887001: hypothetical protein [K03097; EC 2.7.11.1]
GSTUM_00011623001: hypothetical protein [K14544]
GSTUM_00009826001: hypothetical protein [K14545]
GSTUM_00009263001: hypothetical protein [K14546]
GSTUM_00004267001: hypothetical protein [K14548]
GSTUM_00011318001: hypothetical protein [K14549]
GSTUM_00004312001: hypothetical protein [K14550]
GSTUM_00010654001: hypothetical protein [K14552]
GSTUM_00000944001: hypothetical protein [K14554]
GSTUM_00011330001: hypothetical protein [K14554]
GSTUM_00008029001: hypothetical protein [K14555]
GSTUM_00011212001: hypothetical protein [K14556]
GSTUM_00011624001: hypothetical protein [K14557]
GSTUM_00002431001: hypothetical protein [K14558]
GSTUM_00008013001: hypothetical protein [K14559]
GSTUM_00009414001: hypothetical protein [K14560]
GSTUM_00010628001: hypothetical protein [K14561]
GSTUM_00005243001: hypothetical protein [K14563; EC 2.1.1.-]
GSTUM_00005244001: hypothetical protein [K14563; EC 2.1.1.-]
GSTUM_00003410001: hypothetical protein [K14564]
GSTUM_00005090001: hypothetical protein [K14565]
GSTUM_00010439001: small nucleolar ribonucleoprotein SNU13 [K12845]
GSTUM_00009737001: hypothetical protein [K11131; EC 5.4.99.-]
GSTUM_00011136001: ribosome biogenesis protein Nhp2 [K11129]
GSTUM_00009086001: hypothetical protein [K11128]
GSTUM_00003046001: hypothetical protein [K11130]
GSTUM_00003824001: hypothetical protein [K14566]
GSTUM_00010636001: hypothetical protein [K14567]
GSTUM_00009424001: hypothetical protein [K03685; EC 3.1.26.3]
GSTUM_00005897001: hypothetical protein [K14568; EC 2.1.1.260]
GSTUM_00010693001: hypothetical protein [K14569]
GSTUM_00010647001: hypothetical protein [K14521; EC 2.3.1.-]
GSTUM_00010672001: hypothetical protein [K01164; EC 3.1.26.5]
GSTUM_00000455001: hypothetical protein [K14522; EC 3.1.26.5]
GSTUM_00008769001: hypothetical protein [K03538; EC 3.1.26.5]
GSTUM_00009163001: hypothetical protein [K03537; EC 3.1.26.5]
GSTUM_00008888001: hypothetical protein [K03539; EC 3.1.26.5]
GSTUM_00011242001: hypothetical protein [K14530; EC 3.1.26.5]
GSTUM_00000639001: hypothetical protein [K14570; EC 3.1.-.-]
GSTUM_00011390001: hypothetical protein [K14570; EC 3.1.-.-]
GSTUM_00007801001: hypothetical protein [K13288; EC 3.1.-.-]
GSTUM_00010482001: hypothetical protein [K12619; EC 3.1.13.-]
GSTUM_00011573001: hypothetical protein [K06943]
GSTUM_00010616001: hypothetical protein [K14537]
GSTUM_00010640001: hypothetical protein [K14538]
GSTUM_00002302001: hypothetical protein [K14571]
GSTUM_00002916001: hypothetical protein [K14571]
GSTUM_00002917001: hypothetical protein [K14571]
GSTUM_00006281001: hypothetical protein [K14571]
GSTUM_00006380001: hypothetical protein [K14571]
GSTUM_00005354001: hypothetical protein [K14572]
GSTUM_00010441001: hypothetical protein [K14573]
GSTUM_00004426001: hypothetical protein [K11883]
GSTUM_00002552001: hypothetical protein [K14758; EC 2.7.11.1]
GSTUM_00001678001: hypothetical protein [K07936]
GSTUM_00010629001: hypothetical protein [K14290]
GSTUM_00010145001: 60S ribosomal export protein NMD3 [K07562]
GSTUM_00000850001: hypothetical protein [K14284]
GSTUM_00006515001: hypothetical protein [K03264]
GSTUM_00004306001: hypothetical protein [K14574]
GSTUM_00007649001: hypothetical protein [K14536; EC 3.6.5.-]
GSTUM_00001951001: hypothetical protein [K14539; EC 3.6.1.-]
GSTUM_00001966001: hypothetical protein [K14575]
GSTUM_00005906001: hypothetical protein [K18532; EC 2.7.4.3]
GSTUM_00003605001: hypothetical protein [K07178; EC 2.7.11.1]
GSTUM_00011605001: hypothetical protein [K07179; EC 2.7.11.1]
